Exchange and demand reactions in Myroides odoratus DSM 2801
Subsystem of EMBL GEMs Myroides odoratus DSM 2801, a genome-scale metabolic model of Myroides odoratus DSM 2801. It holds 135 reactions.

Boundary reactions, extracellular space, both ways: D-Glucose; H2O; H+; 2-Oxobutanoate; L-Leucine; L-alanine-D-glutamate-meso-2,6-diaminoheptanedioate; L-Alanine; Chloride; L-alanine-D-glutamate-meso-2,6-diaminoheptanedioate-D-alanine; 4-Aminobutanoate; Acetaldehyde; Acetate; Choline; Phosphate; Adenosine; Inosine; Ammonium; Adenine; 2-Oxoglutarate; L-Malate; L-Asparagine; D-Alanine; L-Glutamine; L-Serine; L-Threonine; Cys-Gly; N-Acetyl-D-glucosamine(anhydrous)N-Acetylmuramic acid; Fe3+; L-Lysine; L-Aspartate; Arsenite; Arsenate; Potassium; L-Proline; Methanol; Butyrate (n-C4:0); Benzoate; Calcium; Citrate; L-Citrulline; Magnesium; Mn2+; Co2+; Zinc; Succinate; Formate; Cold adapted KDO(2)-lipid (A); Oxalate; CO2; Cu2+; O2; L-Glutamate; Cytidine; Deoxyadenosine; Deoxyinosine; Decanoate (n-C10:0); Deoxycytidine; Dodecanoate (n-C12:0); Deoxyguanosine; Dimethyl sulfide; Dimethyl sulfoxide; Deoxyuridine; D-Galacturonate; Hexadecanoate (n-C16:0); Hexadecenoate (n-C16:1); Octadecanoate (n-C18:0); Octadecenoate (n-C18:1); Tetradecanoate (n-C14:0); Ethanolamine; Ethanol; H2; D-Fructose 6-phosphate; Fe2+; Fumarate; Sn-Glycero-3-phosphoethanolamine; Galactitol; Reduced glutathione; D-Glucuronate; Glycerol 3-phosphate; D-Glyceraldehyde; Glycine betaine; Glycolate; Glycerol; Guanosine; Oxidized glutathione; Hydrogen peroxide; Guanine; Hydrogen sulfide; L-Histidine; L-Homoserine; 4-Hydroxyphenylacetate; Hypoxanthine; Hexanoate (n-C6:0); Taurine; Isobutyrate; L-Isoleucine; KDO(2)-lipid IV(A); L-alanine-L-glutamate; L-Lactate; Undecaprenyl diphosphate; Nitrous oxide; NMN; Nitrite; N Ribosylnicotinamide C11H15N2O5; Nitrate; Nitric oxide; Uridine; Oxaloacetate; Undecaprenyl diphosphate galactose-rhamnose-mannose-abequose-acetyl; Octanoate (n-C8:0); Propionate (n-C3:0); L-Prolinylglycine; O-Phospho-L-serine; Pyridoxine; Pyruvate; Sulfate; L-Tryptophan; L-Tyrosine; L-Valine; Spermidine; Urea; Sulfur; D-tartrate; Thymidine; Thymine; Toluene; Tetradecenoate (n-C14:1); Undecaprenyl phosphate; Uracil; Xanthosine.
Boundary reactions, cytosol, leaves the system: P-Cresol; 5'-deoxyribose; Heme O; 4-hydroxy-5-methyl-3(2H)-furanone; Lipoate (protein bound).